Phospholipid metabolism in Suricata suricatta

Class: Lipid metabolism. Proteins placed by automatic annotation (unreviewed entries).

Member: 1-acylglycerophosphocholine O-acyltransferase (EC 2.3.1.23); 1-acylglycerol-3-phosphate O-acyltransferase (EC 2.3.1.51); 1-alkylglycerophosphocholine O-acetyltransferase (EC 2.3.1.67); plasmalogen synthase (EC 2.3.1.25). Genes: LPCAT2 (A0A673V9U6)
  a 1-acyl-sn-glycero-3-phosphocholine + an acyl-CoA = a 1,2-diacyl-sn-glycero-3-phosphocholine + CoA [RHEA:12937]
  1-hexadecanoyl-sn-glycero-3-phosphocholine + (9Z)-octadecenoyl-CoA = 1-hexadecanoyl-2-(9Z-octadecenoyl)-sn-glycero-3-phosphocholine + CoA [RHEA:35991]
  a 1-acyl-sn-glycero-3-phosphate + an acyl-CoA = a 1,2-diacyl-sn-glycero-3-phosphate + CoA [RHEA:19709]
  a 1-O-alkyl-sn-glycero-3-phosphocholine + acetyl-CoA = a 1-O-alkyl-2-acetyl-sn-glycero-3-phosphocholine + CoA [RHEA:18461]
  a 1-O-(1Z-alkenyl)-sn-glycero-3-phosphocholine + an acyl-CoA = a 1-O-(1Z-alkenyl)-2-acyl-sn-glycero-3-phosphocholine + CoA [RHEA:10344]
  1-O-hexadecyl-sn-glycero-3-phosphocholine + acetyl-CoA = 1-O-hexadecyl-2-acetyl-sn-glycero-3-phosphocholine + CoA [RHEA:37719]
  1-hexadecanoyl-sn-glycero-3-phosphocholine + acetyl-CoA = 1-hexadecanoyl-2-acetyl-sn-glycero-3-phosphocholine + CoA [RHEA:37703]
  1-hexadecanoyl-sn-glycero-3-phosphate + (9Z)-octadecenoyl-CoA = 1-hexadecanoyl-2-(9Z-octadecenoyl)-sn-glycero-3-phosphate + CoA [RHEA:33187]
  1-(9Z-octadecenoyl)-sn-glycero-3-phosphate + (9Z)-octadecenoyl-CoA = 1,2-di-(9Z-octadecenoyl)-sn-glycero-3-phosphate + CoA [RHEA:37131]
  a 1-O-(1Z-alkenyl)-sn-glycero-3-phosphocholine + acetyl-CoA = 1-O-(1Z)-alkenyl-2-acetyl-sn-glycero-3-phosphocholine + CoA [RHEA:37711]
  1-octadecanoyl-sn-glycero-3-phosphate + (9Z)-octadecenoyl-CoA = 1-octadecanoyl-2-(9Z-octadecenoyl)-sn-glycero-3-phosphate + CoA [RHEA:37163]
  1-octadecanoyl-sn-glycero-3-phosphocholine + acetyl-CoA = 1-octadecanoyl-2-acetyl-sn-glycero-3-phosphocholine + CoA [RHEA:37707]
  1-O-octadecyl-sn-glycero-3-phosphocholine + (5Z,8Z,11Z,14Z)-eicosatetraenoyl-CoA = 1-O-octadecyl-2-(5Z,8Z,11Z,14Z)-eicosatetraenoyl-sn-glycero-3-phosphocholine + CoA [RHEA:37747]
  pentadecanoyl-CoA + 1-(9Z-octadecenoyl)-sn-glycero-3-phosphate = 1-(9Z)-octadecenoyl-2-pentadecanoyl-sn-glycero-3-phosphate + CoA [RHEA:37175]
  1-O-octadecyl-sn-glycero-3-phosphocholine + acetyl-CoA = 1-O-octadecyl-2-acetyl-sn-glycero-3-phosphocholine + CoA [RHEA:37699]
  1-heptadecanoyl-sn-glycero-3-phosphate + (9Z)-octadecenoyl-CoA = 1-heptadecanoyl-2-(9Z)-octadecenoyl-sn-glycero-3-phosphate + CoA [RHEA:37151]
  nonadecanoyl-CoA + 1-(9Z-octadecenoyl)-sn-glycero-3-phosphate = 1-(9Z)-octadecenoyl-2-nonadecanoyl-sn-glycero-3-phosphate + CoA [RHEA:37595]
  1-(9Z-octadecenoyl)-sn-glycero-3-phosphate + tetradecanoyl-CoA = 1-(9Z)-octadecenoyl-2-tetradecanoyl-sn-glycero-3-phosphate + CoA [RHEA:37171]
  1-(9Z-octadecenoyl)-sn-glycero-3-phosphate + hexadecanoyl-CoA = 1-(9Z)-octadecenoyl-2-hexadecanoyl-sn-glycero-3-phosphate + CoA [RHEA:37143]
  heptadecanoyl-CoA + 1-(9Z-octadecenoyl)-sn-glycero-3-phosphate = 1-(9Z)-octadecenoyl-2-heptadecanoyl-sn-glycero-3-phosphate + CoA [RHEA:37155]
  1-(9Z-octadecenoyl)-sn-glycero-3-phosphate + (9Z,12Z)-octadecadienoyl-CoA = 1-(9Z)-octadecenoyl-2-(9Z,12Z)-octadecadienoyl-sn-glycero-3-phosphate + CoA [RHEA:37159]
Member: phosphatidate phosphatase (EC 3.1.3.4); diacylglycerol diphosphate phosphatase (EC 3.6.1.75). Genes: ENSSSUG00005001484.1 (A0A673SZD5)
  a 1,2-diacyl-sn-glycero-3-phosphate + H2O = a 1,2-diacyl-sn-glycerol + phosphate [RHEA:27429]
  a 1,2-diacyl-sn-glycerol 3-diphosphate + H2O = a 1,2-diacyl-sn-glycero-3-phosphate + phosphate + H(+) [RHEA:27449]
  1-(9Z-octadecenoyl)-sn-glycero-3-phosphate + H2O = 1-(9Z-octadecenoyl)-sn-glycerol + phosphate [RHEA:39835]
  1,2-dioctanoyl-sn-glycero-3-phosphate + H2O = 1,2-dioctanoyl-sn-glycerol + phosphate [RHEA:42860]
  1,2-dioctanoyl-sn-glycero-3-diphosphate + H2O = 1,2-dioctanoyl-sn-glycero-3-phosphate + phosphate + H(+) [RHEA:42856]
Member: phosphatidate phosphatase (EC 3.1.3.4); diacylglycerol diphosphate phosphatase (EC 3.6.1.75); 2-lysophosphatidate phosphatase (EC 3.1.3.106). Genes: PLPP1 (A0A673U0Y1)
  a 1,2-diacyl-sn-glycero-3-phosphate + H2O = a 1,2-diacyl-sn-glycerol + phosphate [RHEA:27429]
  sphing-4-enine 1-phosphate + H2O = sphing-4-enine + phosphate [RHEA:27518]
  1,2-di-(9Z-octadecenoyl)-sn-glycero-3-phosphate + H2O = 1,2-di-(9Z-octadecenoyl)-sn-glycerol + phosphate [RHEA:43244]
  1,2-dihexadecanoyl-sn-glycero-3-phosphate + H2O = 1,2-dihexadecanoyl-sn-glycerol + phosphate [RHEA:43236]
  a monoacyl-sn-glycero-3-phosphate + H2O = a monoacylglycerol + phosphate [RHEA:46736]
  N-(octanoyl)-sphing-4-enine-1-phosphate + H2O = N-octanoylsphing-4-enine + phosphate [RHEA:62040]
  an N-acylsphing-4-enine 1-phosphate + H2O = an N-acylsphing-4-enine + phosphate [RHEA:33743]
  N-(9Z-octadecenoyl)-ethanolamine phosphate + H2O = N-(9Z-octadecenoyl) ethanolamine + phosphate [RHEA:62160]
  (9Z)-octadecenoyl-sn-glycero-3-phosphate + H2O = (9Z-octadecenoyl)-glycerol + phosphate [RHEA:50884]
  1-(9Z-octadecenoyl)-sn-glycero-3-phosphate + H2O = 1-(9Z-octadecenoyl)-sn-glycerol + phosphate [RHEA:39835]
  a 1,2-diacyl-sn-glycerol 3-diphosphate + H2O = a 1,2-diacyl-sn-glycero-3-phosphate + phosphate + H(+) [RHEA:27449]
  a 1-acyl-sn-glycero-3-phosphate + H2O = a 1-acyl-sn-glycerol + phosphate [RHEA:33155]
  1-hexadecanoyl-2-(9Z-octadecenoyl)-sn-glycero-3-phosphate + H2O = 1-hexadecanoyl-2-(9Z-octadecenoyl)-sn-glycerol + phosphate [RHEA:41255]
Member: phosphatidate phosphatase (EC 3.1.3.4); diacylglycerol diphosphate phosphatase (EC 3.6.1.75); 2-lysophosphatidate phosphatase (EC 3.1.3.106). Genes: PLPP1 (A0A673U1S4)
  a 1,2-diacyl-sn-glycero-3-phosphate + H2O = a 1,2-diacyl-sn-glycerol + phosphate [RHEA:27429]
  sphing-4-enine 1-phosphate + H2O = sphing-4-enine + phosphate [RHEA:27518]
  N-(octanoyl)-sphing-4-enine-1-phosphate + H2O = N-octanoylsphing-4-enine + phosphate [RHEA:62040]
  1,2-dihexadecanoyl-sn-glycero-3-phosphate + H2O = 1,2-dihexadecanoyl-sn-glycerol + phosphate [RHEA:43236]
  an N-acylsphing-4-enine 1-phosphate + H2O = an N-acylsphing-4-enine + phosphate [RHEA:33743]
  a monoacyl-sn-glycero-3-phosphate + H2O = a monoacylglycerol + phosphate [RHEA:46736]
  1,2-di-(9Z-octadecenoyl)-sn-glycero-3-phosphate + H2O = 1,2-di-(9Z-octadecenoyl)-sn-glycerol + phosphate [RHEA:43244]
  (9Z)-octadecenoyl-sn-glycero-3-phosphate + H2O = (9Z-octadecenoyl)-glycerol + phosphate [RHEA:50884]
  N-(9Z-octadecenoyl)-ethanolamine phosphate + H2O = N-(9Z-octadecenoyl) ethanolamine + phosphate [RHEA:62160]
  1-(9Z-octadecenoyl)-sn-glycero-3-phosphate + H2O = 1-(9Z-octadecenoyl)-sn-glycerol + phosphate [RHEA:39835]
  a 1,2-diacyl-sn-glycerol 3-diphosphate + H2O = a 1,2-diacyl-sn-glycero-3-phosphate + phosphate + H(+) [RHEA:27449]
  a 1-acyl-sn-glycero-3-phosphate + H2O = a 1-acyl-sn-glycerol + phosphate [RHEA:33155]
  1-hexadecanoyl-2-(9Z-octadecenoyl)-sn-glycero-3-phosphate + H2O = 1-hexadecanoyl-2-(9Z-octadecenoyl)-sn-glycerol + phosphate [RHEA:41255]
Member: phosphatidate phosphatase (EC 3.1.3.4); diacylglycerol diphosphate phosphatase (EC 3.6.1.75); 2-lysophosphatidate phosphatase (EC 3.1.3.106). Genes: PLPP1 (A0A673U1S9)
  a 1,2-diacyl-sn-glycero-3-phosphate + H2O = a 1,2-diacyl-sn-glycerol + phosphate [RHEA:27429]
  N-(octanoyl)-sphing-4-enine-1-phosphate + H2O = N-octanoylsphing-4-enine + phosphate [RHEA:62040]
  sphing-4-enine 1-phosphate + H2O = sphing-4-enine + phosphate [RHEA:27518]
  1,2-dihexadecanoyl-sn-glycero-3-phosphate + H2O = 1,2-dihexadecanoyl-sn-glycerol + phosphate [RHEA:43236]
  (9Z)-octadecenoyl-sn-glycero-3-phosphate + H2O = (9Z-octadecenoyl)-glycerol + phosphate [RHEA:50884]
  1,2-di-(9Z-octadecenoyl)-sn-glycero-3-phosphate + H2O = 1,2-di-(9Z-octadecenoyl)-sn-glycerol + phosphate [RHEA:43244]
  N-(9Z-octadecenoyl)-ethanolamine phosphate + H2O = N-(9Z-octadecenoyl) ethanolamine + phosphate [RHEA:62160]
  a monoacyl-sn-glycero-3-phosphate + H2O = a monoacylglycerol + phosphate [RHEA:46736]
  an N-acylsphing-4-enine 1-phosphate + H2O = an N-acylsphing-4-enine + phosphate [RHEA:33743]
  1-(9Z-octadecenoyl)-sn-glycero-3-phosphate + H2O = 1-(9Z-octadecenoyl)-sn-glycerol + phosphate [RHEA:39835]
  a 1,2-diacyl-sn-glycerol 3-diphosphate + H2O = a 1,2-diacyl-sn-glycero-3-phosphate + phosphate + H(+) [RHEA:27449]
  a 1-acyl-sn-glycero-3-phosphate + H2O = a 1-acyl-sn-glycerol + phosphate [RHEA:33155]
  1-hexadecanoyl-2-(9Z-octadecenoyl)-sn-glycero-3-phosphate + H2O = 1-hexadecanoyl-2-(9Z-octadecenoyl)-sn-glycerol + phosphate [RHEA:41255]
Member: phosphatidate phosphatase (EC 3.1.3.4); diacylglycerol diphosphate phosphatase (EC 3.6.1.75); 2-lysophosphatidate phosphatase (EC 3.1.3.106). Genes: PLPP1 (A0A673TPC2)
  a 1,2-diacyl-sn-glycero-3-phosphate + H2O = a 1,2-diacyl-sn-glycerol + phosphate [RHEA:27429]
  N-(octanoyl)-sphing-4-enine-1-phosphate + H2O = N-octanoylsphing-4-enine + phosphate [RHEA:62040]
  sphing-4-enine 1-phosphate + H2O = sphing-4-enine + phosphate [RHEA:27518]
  1,2-dihexadecanoyl-sn-glycero-3-phosphate + H2O = 1,2-dihexadecanoyl-sn-glycerol + phosphate [RHEA:43236]
  (9Z)-octadecenoyl-sn-glycero-3-phosphate + H2O = (9Z-octadecenoyl)-glycerol + phosphate [RHEA:50884]
  N-(9Z-octadecenoyl)-ethanolamine phosphate + H2O = N-(9Z-octadecenoyl) ethanolamine + phosphate [RHEA:62160]
  1,2-di-(9Z-octadecenoyl)-sn-glycero-3-phosphate + H2O = 1,2-di-(9Z-octadecenoyl)-sn-glycerol + phosphate [RHEA:43244]
  an N-acylsphing-4-enine 1-phosphate + H2O = an N-acylsphing-4-enine + phosphate [RHEA:33743]
  a monoacyl-sn-glycero-3-phosphate + H2O = a monoacylglycerol + phosphate [RHEA:46736]
  a 1,2-diacyl-sn-glycerol 3-diphosphate + H2O = a 1,2-diacyl-sn-glycero-3-phosphate + phosphate + H(+) [RHEA:27449]
  1-(9Z-octadecenoyl)-sn-glycero-3-phosphate + H2O = 1-(9Z-octadecenoyl)-sn-glycerol + phosphate [RHEA:39835]
  1-hexadecanoyl-2-(9Z-octadecenoyl)-sn-glycero-3-phosphate + H2O = 1-hexadecanoyl-2-(9Z-octadecenoyl)-sn-glycerol + phosphate [RHEA:41255]
  a 1-acyl-sn-glycero-3-phosphate + H2O = a 1-acyl-sn-glycerol + phosphate [RHEA:33155]
Other members. Genes: LPCAT1 (A0A673SWH9), ENSSSUG00005001484.1 (A0A673SY56), PLPP5 (A0A673T4C3)
